Ectoine biosynthesis in Streptomyces radiopugnans

Class: Amine and polyamine biosynthesis. Proteins placed by automatic annotation (unreviewed entries).

Sub-pathway: L-ectoine from L-aspartate 4-semialdehyde
Step 1 of 3: diaminobutyrate--2-oxoglutarate transaminase (EC 2.6.1.76). Genes: SAMN05216481_101905 (A0A1H9A6U1), SAMN05216481_10242 (A0A1H9AVL3)
  L-2,4-diaminobutanoate + 2-oxoglutarate = L-aspartate 4-semialdehyde + L-glutamate [RHEA:11160]
Step 2 of 3: diaminobutyrate acetyltransferase (EC 2.3.1.178). Genes: ectA (SAMN05216481_101906, A0A1H9A6F2), ectA (SAMN05216481_10243, A0A1H9AWD8)
  L-2,4-diaminobutanoate + acetyl-CoA = (2S)-4-acetamido-2-aminobutanoate + CoA + H(+) [RHEA:16901]
Step 3 of 3: ectoine synthase (EC 4.2.1.108). Genes: ectC (SAMN05216481_101904, A0A1H9A6N0), SAMN05216481_10398 (A0A1H9C953)
  (2S)-4-acetamido-2-aminobutanoate = L-ectoine + H2O [RHEA:17281]
